XMP biosynthesis via de novo pathway in Pedobacter heparinus DSM 2366

Class: Purine metabolism. Proteins placed by automatic annotation (unreviewed entries).

Sub-pathway: XMP from IMP
Step 1 of 1: IMP dehydrogenase (EC 1.1.1.205). Genes: guaB (Phep_1594, C6XUF7)
  IMP + NAD(+) + H2O = XMP + NADH + H(+) [RHEA:11708]
